Organism: Daucus carota
Source: MapMan bin assignment (PLAZA 5.0)

Genes assigned to this bin (2):
- DCAR_011305
- DCAR_021762

MapMan bin: Vesicle trafficking > post-Golgi trafficking > clathrin coated vesicle (CCV) machinery > TPLATE cargo co-adaptor complex > component TPLATE
Identifier: 22.3.1.7.1
Parent bin: Vesicle trafficking > post-Golgi trafficking > clathrin coated vesicle (CCV) machinery > TPLATE cargo co-adaptor complex
